MapMan bin: Multi-process regulation > phosphatidylinositol and inositol phosphate system > biosynthesis > inositol phosphate kinase activities > inositol polyphosphate kinase (ITPK)
Species: Beta vulgaris subsp. vulgaris
Database: MapMan bin assignment (MapMan store resource 534)
Identifier: 27.6.1.5.3
Parent bin: Multi-process regulation > phosphatidylinositol and inositol phosphate system > biosynthesis > inositol phosphate kinase activities

Genes assigned to this bin (7):
- bv5_125490_ifwj
- bv6_150860_qdxk
- bv8_183940_mzah
- bv3_049650_squo
- bv1_021710_dhqz
- bv3_049660_oudd
- bv9_222670_gytt
